EMBL GEMs Photobacterium proteolyticum 13 12: PHAs Metabolism
Organism: Photobacterium proteolyticum 13 12
16 reactions and 2 genes.
The model file names no subsystems; reactions are grouped by the subsystem or pathway that their identifiers have in BiGG, VMH, KEGG or MetaCyc, so a group may be only a fragment of its pathway.

1. 3 Hydroxyacyl ACPCoA Transacylase
   (R)-3-Hydroxyhexanoyl-[acyl-carrier protein] + Coenzyme A ⇌ Acyl carrier protein + (R)-Hydroxyhexanoyl-CoA  (cytosol)

2. PHAPC60
   (R)-Hydroxyhexanoyl-CoA + Medium-chain length Polyhydroxyalkanoate growing. → Coenzyme A + C6:0-Medium-chain length Polyhydroxyalkanoate  (cytosol)
   Genes: WP_075767108.1

3. DPHAPC60
   Coenzyme A + C6:0-Medium-chain length Polyhydroxyalkanoate → (R)-Hydroxyhexanoyl-CoA + Medium-chain length Polyhydroxyalkanoate growing.  (cytosol)
   Genes: WP_075765201.1

4. 3R  3 Hydroxyacyl CoANADP oxidoreductase, EC 1.1.1.36
   3-Oxohexanoyl-CoA + H+ + Nicotinamide adenine dinucleotide phosphate - reduced ⇌ Nicotinamide adenine dinucleotide phosphate + (R)-Hydroxyhexanoyl-CoA  (cytosol)

5. PHAPC100
   (R)-Hydroxydecanoyl-CoA + Medium-chain length Polyhydroxyalkanoate growing. → Coenzyme A + C10:0-Medium-chain length Polyhydroxyalkanoate.  (cytosol)
   Genes: WP_075767108.1

6. DPHAPC100
   Coenzyme A + C10:0-Medium-chain length Polyhydroxyalkanoate. → (R)-Hydroxydecanoyl-CoA + Medium-chain length Polyhydroxyalkanoate growing.  (cytosol)
   Genes: WP_075765201.1

7. PHAPC120
   (R)-3-Hydroxydodecanoyl-CoA + Medium-chain length Polyhydroxyalkanoate growing. → Coenzyme A + C12:0-Medium-chain length Polyhydroxyalkanoate.  (cytosol)
   Genes: WP_075767108.1

8. DPHAPC120
   Coenzyme A + C12:0-Medium-chain length Polyhydroxyalkanoate. → (R)-3-Hydroxydodecanoyl-CoA + Medium-chain length Polyhydroxyalkanoate growing.  (cytosol)
   Genes: WP_075765201.1

9. PHAPC121
   (R)-Hydroxydodecanoyl-5-en-CoA + Medium-chain length Polyhydroxyalkanoate growing. → Coenzyme A + C12:1-Medium-chain length Polyhydroxyalkanoate.  (cytosol)
   Genes: WP_075767108.1

10. DPHAPC121
   Coenzyme A + C12:1-Medium-chain length Polyhydroxyalkanoate. → (R)-Hydroxydodecanoyl-5-en-CoA + Medium-chain length Polyhydroxyalkanoate growing.  (cytosol)
   Genes: WP_075765201.1

11. PHAPC140
   (R)-3-hydroxytetradecanoyl-coa + Medium-chain length Polyhydroxyalkanoate growing. → Coenzyme A + C14:0-Medium-chain length Polyhydroxyalkanoate.  (cytosol)
   Genes: WP_075767108.1

12. DPHAPC140
   Coenzyme A + C14:0-Medium-chain length Polyhydroxyalkanoate. → (R)-3-hydroxytetradecanoyl-coa + Medium-chain length Polyhydroxyalkanoate growing.  (cytosol)
   Genes: WP_075765201.1

13. PHAPC141
   (R)-3-hydroxy-cis-myristol-7-eoyl-CoA + Medium-chain length Polyhydroxyalkanoate growing. → Coenzyme A + C14:1-Medium-chain length Polyhydroxyalkanoate.  (cytosol)
   Genes: WP_075767108.1

14. DPHAPC141
   Coenzyme A + C14:1-Medium-chain length Polyhydroxyalkanoate. → (R)-3-hydroxy-cis-myristol-7-eoyl-CoA + Medium-chain length Polyhydroxyalkanoate growing.  (cytosol)
   Genes: WP_075765201.1

15. PHAPC80
   (R)-Hydroxyoctanoyl-CoA + Medium-chain length Polyhydroxyalkanoate growing. → Coenzyme A + C8:0-Medium-chain length Polyhydroxyalkanoate.  (cytosol)
   Genes: WP_075767108.1

16. DPHAPC80
   Coenzyme A + C8:0-Medium-chain length Polyhydroxyalkanoate. → (R)-Hydroxyoctanoyl-CoA + Medium-chain length Polyhydroxyalkanoate growing.  (cytosol)
   Genes: WP_075765201.1